Organism: Daucus carota
Source: MapMan bin assignment (PLAZA 5.0)

Ubiquitin protein ligase (3):
DCAR_014952, DCAR_017743, DCAR_000454

Protein factor (6):
DCAR_000956, DCAR_011937, DCAR_016108, DCAR_024661, DCAR_026448, DCAR_028485

Regulatory protein factor (1):
DCAR_014423

Transcription factor (3):
DCAR_005468, DCAR_005632, DCAR_010820

Transcription factor (2):
DCAR_028933, DCAR_031212

Ubiquitin protein ligase (2):
DCAR_010764, DCAR_019333

Protein factor (5):
DCAR_007108, DCAR_007253, DCAR_026742, DCAR_023642, DCAR_024522

MapMan bin: External stimuli response > gravity > sensing and signalling
Identifier: 26.3.1
Parent bin: External stimuli response > gravity
Child terms with annotated genes: External stimuli response > gravity > sensing and signalling > ubiquitin protein ligase (SGR9) (3); External stimuli response > gravity > sensing and signalling > signalling protein factor (LAZY) (6); External stimuli response > gravity > sensing and signalling > regulatory protein factor (RLD) (1); External stimuli response > gravity > sensing and signalling > transcription factor (SHR) (3); External stimuli response > gravity > sensing and signalling > transcription factor (SCR) (2); External stimuli response > gravity > sensing and signalling > ubiquitin protein ligase (WAV3) (2); External stimuli response > gravity > sensing and signalling > signalling protein factor (ARG1) (5)
